Organism: Variovorax guangxiensis. Proteins placed by automatic annotation (unreviewed entries).

Sub-pathway: L-alanine and anthranilate from L-kynurenine
Step 1 of 1: kynureninase (EC 3.7.1.3). Genes: kynU (GGD71_000922, A0A840FJ67)
  L-kynurenine + H2O = anthranilate + L-alanine + H(+) [RHEA:16813]
  3-hydroxy-L-kynurenine + H2O = 3-hydroxyanthranilate + L-alanine + H(+) [RHEA:25143]
Step 1 of 1: kynureninase (EC 3.7.1.3). Genes: kynU (EAH82_15545, A0A502DMW7)
  3-hydroxy-L-kynurenine + H2O = 3-hydroxyanthranilate + L-alanine + H(+) [RHEA:25143]
  L-kynurenine + H2O = anthranilate + L-alanine + H(+) [RHEA:16813]

Pathway: L-kynurenine degradation (amino-acid degradation) in Variovorax guangxiensis.
